A KEGG organism pathway
Organism: Mucilaginibacter mali (Prokaryotes > Bacteria > Bacteroidota > Mucilaginibacter)
The steps and any description are KEGG's general ones. This genome's genes are matched to them by orthology.

[Interactions and regulation (reference wiring, genes placed by orthology)]
* HQ865_02890 [MMAB] activates Cob(II)alamin by binding.
* Cobamide coenzyme binds meaB.

[Genes]
* HQ865_02890: cob(I)yrinic acid a,c-diamide adenosyltransferase [K00798; EC 2.5.1.17]
* meaB (HQ865_02110): methylmalonyl Co-A mutase-associated GTPase MeaB [K07588; EC 3.6.5.-]
* metH (HQ865_20005): methionine synthase [K00548; EC 2.1.1.13]

The pathway described above: Cobalamin transport and metabolism - Mucilaginibacter mali
KEGG pathway mmab04980
Class: Organismal Systems > Digestive system
